# Hormone signaling - Brugia malayi (filaria)
KEGG pathway bmy04081
Organism: Brugia malayi (filaria) (Eukaryotes > Animals > other Ecdysozoa > Nematodes)
Genes are placed on KEGG's reference pathway by orthology. The organism may not use every step.
Only part of this genome's gene assignments is listed here.
Class: Environmental Information Processing > Signaling molecules and interaction

Interactions and regulation (reference wiring, genes placed by orthology):
- Key: -> activation, -| inhibition, => induced expression, =| repressed expression, --- binding, -+- dissociation, ..> indirect effect, -/- lost interaction, ... state change.
- Bma-egl-30/Bma-gpb-2/Bma-gpc-2 -> Bm9957/Bma-egl-8
- Urodilatin -> Bma-gcy-28
- Bma-gcy-28 -> 3',5'-Cyclic GMP
- Bma-gsa-1/Bma-gpb-2/Bma-gpc-2 -> Bma-acy-1
- Bma-acy-1 -> 3',5'-Cyclic AMP
- 3',5'-Cyclic AMP -> Bma-kin-1
- Bm5631 group (Bm5631, Bma-gpa-3, Bma-goa-1, Bma-gpb-2, Bma-gpc-2) -| Bma-acy-1
- Dopamine -> Bma-dop-1
- Bma-dop-1 -> Bma-gsa-1/Bma-gpb-2/Bma-gpc-2
- Bma-dop-1 -> Bma-egl-30/Bma-gpb-2/Bma-gpc-2
- Bma-ist-1 -> Bma-age-1/Bma-aap-1
- 3',5'-Cyclic AMP -> Bma-epac-1
- Bma-ckr-2 -> Bma-egl-30/Bma-gpb-2/Bma-gpc-2; Bma-gpa-12/Bma-gpb-2/Bma-gpc-2
- Bma-gpa-12/Bma-gpb-2/Bma-gpc-2 -> Bm6727/Bma-rho-1.1/Bma-rho-1.2
- Bma-sma-3/Bma-sma-2 -> Bma-daf-3/Bma-sma-4
- Bma-src-1 -> Bma-age-1/Bma-aap-1

Genes:
- Bma-age-1 (BM_BM1757): Phosphatidylinositol 3- and 4-kinase family protein [K00922; EC 2.7.1.153]
- Bma-aap-1 (BM_BM7280): Uncharacterized protein [K02649]
- Bma-dop-1 (BM_BM3382): Uncharacterized protein [K04144]
- Bma-ckr-2 (BM_BM6455): Uncharacterized protein [K04194]
- Bma-kin-1 (BM_BM7586): cAMP-dependent protein kinase catalytic subunit, putative [K04345; EC 2.7.11.11]
- Bma-gpa-12 (BM_BM3442): Guanine nucleotide-binding protein alpha-12 subunit, putative [K04346]
- Bma-epac-1 (BM_BM5869): Rap guanine nucleotide exchange factor 4 [K04351]
- Bma-daf-3 (BM_BM3575): Uncharacterized protein [K04501]
- Bma-sma-4 (BM_BM5359): MH2 domain containing protein [K04501]
- Bma-rho-1.1 (BM_BM10155): RAS-like GTP-binding protein RhoA, putative [K04513]
- Bm6727 (BM_BM6727): RAS-like GTP-binding protein RhoA, putative [K04513]
- Bma-rho-1.2 (BM_BM9534): Uncharacterized protein [K04513]
- Bma-gpa-3 (BM_BM3092): guanine nucleotide-binding protein G(o) subunit alpha [K04534]
- Bma-goa-1 (BM_BM8284): guanine nucleotide-binding protein G(o) subunit alpha [K04534]
- Bma-gpb-2 (BM_BM4239): guanine nucleotide-binding protein subunit beta-5 [K04539]
- Bma-gpc-2 (BM_BM3184): guanine nucleotide-binding protein G(I)/G(S)/G(O) subunit gamma-13 [K04547]
- Bm5631 (BM_BM5631): guanine nucleotide-binding protein G(i) subunit alpha [K04630]
- Bma-gsa-1 (BM_BM5243): Uncharacterized protein [K04632]
- Bma-egl-30 (BM_BM5038): visual iGq-alpha protein, putative [K04634]
- Bma-sma-3 (BM_BM5383): Smad1, putative [K04676]
- Bma-sma-2 (BM_BM7459): Uncharacterized protein [K04676]
- Bma-src-1 (BM_BM7182): SRC-1, putative [K05704; EC 2.7.10.2]
- Bma-egl-8 (BM_BM1768): Uncharacterized protein [K05858; EC 3.1.4.11]
- Bm9957 (BM_BM9957): Uncharacterized protein [K05858; EC 3.1.4.11]
- Bma-paqr-1 (BM_BM2728): adiponectin receptor [K07297]
- Bma-paqr-2 (BM_BM6356): adiponectin receptor [K07297]
- Bma-par-4 (BM_BM6930): Uncharacterized protein [K07298; EC 2.7.11.1]
- Bma-acy-1 (BM_BM3414): adenylate cyclase, type IX, putative [K08049; EC 4.6.1.1]
- Bma-sta-1 (BM_BM6729): Uncharacterized protein [K11224]
- Bma-gcy-28 (BM_BM5449): Uncharacterized protein [K12323; EC 4.6.1.2]
- Bma-sma-6 (BM_BM2507): Protein kinase domain containing protein [K13578; EC 2.7.11.30]
- Bma-ist-1 (BM_BM2926): PH domain containing protein [K16172]
